Organism: Mus musculus (translated from human by orthology)

Regulation collected from pathway and interaction resources:
1. Tspan5 (Tetraspanin-5) acts on [this gene product] [Cellinker; PMID 17965585]

Target: Tspan13
Identifier: Q9D8C2
Protein name: Tetraspanin-13